L-isoleucine degradation II in Chondrus crispus
Subsystem of ccrgem Chondrus 1.3, a genome-scale metabolic model of Chondrus crispus. It holds 3 reactions and 3 genes.

- 2-oxoglutarate + L-isoleucine <=> L-glutamate + (S)-3-methyl-2-oxopentanoate in the cytosol. L-Isoleucine:2-oxoglutarate aminotransferase, encoded by CHC_T00003864001_1.
- (S)-3-methyl-2-oxopentanoate + H+ => CO2 + 2-methylbutanal in the cytosol. branched-chain alpha-keto acid decarboxylase E1 beta subunit, encoded by CHC_T00008584001.
- 2-methylbutanal + H+ + NADH => NAD+ + 2-methylbutanol in the cytosol. RXN-7694, encoded by CHC_T00010066001_1.